Pathway: Butanoate metabolism - Kaustia mangrovi
KEGG pathway kmn00650
Organism: Kaustia mangrovi (Prokaryotes > Bacteria > Alphaproteobacteria > Kaustia)
The steps and any description are KEGG's general ones. This genome's genes are matched to them by orthology.
Class: Metabolism > Carbohydrate metabolism

Ketone body biosynthesis, acetyl-CoA => acetoacetate/3-hydroxybutyrate/acetone (module M00088, partly present)
Step 1: Acetyl-CoA <=> Acetoacetyl-CoA. 2 Acetyl-CoA <=> CoA + Acetoacetyl-CoA (R00238, EC 2.3.1.9). Catalysed by acetyl-CoA C-acetyltransferase: HW532_01085, HW532_01955, HW532_05955, HW532_06520, HW532_08105, HW532_10590.
Step 2: Acetoacetyl-CoA + Acetyl-CoA => (S)-3-Hydroxy-3-methylglutaryl-CoA. (S)-3-Hydroxy-3-methylglutaryl-CoA + CoA <=> Acetyl-CoA + H2O + Acetoacetyl-CoA (R01978, EC 2.3.3.10). Catalysed by hydroxymethylglutaryl-CoA synthase: HW532_10595.
Step 3: (S)-3-Hydroxy-3-methylglutaryl-CoA => Acetoacetate + Acetyl-CoA. (S)-3-Hydroxy-3-methylglutaryl-CoA <=> Acetyl-CoA + Acetoacetate (R01360, EC 4.1.3.4). Catalysed by hydroxymethylglutaryl-CoA lyase: HW532_19335.
Step 4: Acetoacetate <=> (R)-3-Hydroxybutanoate. (R)-3-Hydroxybutanoate + NAD+ <=> Acetoacetate + NADH + H+ (R01361, EC 1.1.1.30). Catalysed by 3-hydroxybutyrate dehydrogenase: HW532_05690.
Step 5: From the product of step 3: Acetoacetate => Acetone. Reaction R01366. No gene is listed for this step.

GABA (gamma-Aminobutyrate) shunt (module M00027, partly present)
Step 1: L-Glutamate => 4-Aminobutanoate. Reaction R00261. No gene is listed for this step.
Step 2: 4-Aminobutanoate <=> Succinate semialdehyde. 4-Aminobutanoate + Pyruvate <=> Succinate semialdehyde + L-Alanine (R10178, EC 2.6.1.96). Catalysed by 4-aminobutyrate---pyruvate transaminase: HW532_04695.
Step 3: Succinate semialdehyde => Succinate. Succinate semialdehyde + NAD+ + H2O <=> Succinate + NADH + H+ (R00713, EC 1.2.1.16). Catalysed by succinate-semialdehyde dehydrogenase / glutarate-semialdehyde dehydrogenase: HW532_09905, HW532_20350. Alternatively: Succinate semialdehyde + NADP+ + H2O <=> Succinate + NADPH + H+ (R00714, EC 1.2.1.16, 1.2.1.79). Catalysed by succinate-semialdehyde dehydrogenase / glutarate-semialdehyde dehydrogenase: HW532_09905, HW532_20350.

Further reactions
  Acetoacetate => Acetoacetyl-CoA. ATP + Acetoacetate + CoA <=> AMP + Diphosphate + Acetoacetyl-CoA (R01357, EC 6.2.1.16). Catalysed by acetoacetyl-CoA synthetase: HW532_13455.
  Methyl acetate => Methanol. Methyl acetate + H2O <=> Acetate + Methanol (R10705, EC 3.1.1.114). Catalysed by methyl acetate hydrolase: HW532_18160.
  Succinate <=> Fumarate. Quinone + Succinate <=> Hydroquinone + Fumarate (R02164, EC 1.3.5.1). Catalysed by succinate dehydrogenase flavoprotein subunit: HW532_11250; succinate dehydrogenase iron-sulfur subunit: HW532_11245; succinate dehydrogenase cytochrome b subunit: sdhC (HW532_11260); succinate dehydrogenase membrane anchor subunit: sdhD (HW532_11255); succinate dehydrogenase flavoprotein subunit: HW532_09610; succinate dehydrogenase iron-sulfur subunit: HW532_09595; succinate dehydrogenase subunit C: HW532_09600; succinate dehydrogenase subunit D: sdhC (HW532_09605).
  (R)-Malate <=> Pyruvate. (R)-Malate + NAD+ <=> Pyruvate + CO2 + NADH + H+ (R00215, EC 1.1.1.83). Catalysed by tartrate dehydrogenase/decarboxylase / D-malate dehydrogenase: HW532_04080.
  Pyruvate => (S)-2-Acetolactate. (S)-2-Acetolactate + CO2 <=> 2 Pyruvate (R00226, EC 2.2.1.6). Catalysed by acetolactate synthase I/II/III large subunit: HW532_02645, HW532_04660, HW532_06545, HW532_09900, HW532_17635, HW532_19600; acetolactate synthase I/III small subunit: ilvN (HW532_04655).
  Pyruvate => Acetyl-CoA. 2 Reduced ferredoxin + Acetyl-CoA + CO2 + 2 H+ <=> 2 Oxidized ferredoxin + Pyruvate + CoA (R01196, EC 1.2.7.11). Catalysed by 2-oxoglutarate/2-oxoacid ferredoxin oxidoreductase subunit alpha: HW532_02555; 2-oxoglutarate/2-oxoacid ferredoxin oxidoreductase subunit beta: HW532_02560.
  Butanal => Butanoyl-CoA. Butanal + CoA + NAD+ <=> Butanoyl-CoA + NADH + H+ (R01172, EC 1.2.1.10). Catalysed by acetaldehyde dehydrogenase (acetylating): HW532_07145.
  Crotonoyl-CoA <=> (S)-3-Hydroxybutanoyl-CoA. (S)-3-Hydroxybutanoyl-CoA <=> Crotonoyl-CoA + H2O (R03026, EC 4.2.1.150, 4.2.1.17). Catalysed by enoyl-CoA hydratase: HW532_12185; short-chain-enoyl-CoA hydratase: HW532_08300, HW532_08755, HW532_13555; 3-hydroxyacyl-CoA dehydrogenase / enoyl-CoA hydratase / 3-hydroxybutyryl-CoA epimerase: HW532_01080.
  (S)-3-Hydroxybutanoyl-CoA <=> Acetoacetyl-CoA. (S)-3-Hydroxybutanoyl-CoA + NAD+ <=> Acetoacetyl-CoA + NADH + H+ (R01975, EC 1.1.1.35). Catalysed by 3-hydroxyacyl-CoA dehydrogenase / enoyl-CoA hydratase / 3-hydroxybutyryl-CoA epimerase: HW532_01080; 3-hydroxyacyl-CoA dehydrogenase: HW532_11590.
  (S)-3-Hydroxybutanoyl-CoA <=> Acetoacetyl-CoA. (S)-3-Hydroxybutanoyl-CoA + NADP+ <=> Acetoacetyl-CoA + NADPH + H+ (R01976, EC 1.1.1.157). Catalysed by 3-hydroxybutyryl-CoA dehydrogenase: HW532_06125, HW532_11125.
  (S)-3-Hydroxybutanoyl-CoA <=> (R)-3-Hydroxybutanoyl-CoA (R03276, EC 5.1.2.3). Catalysed by 3-hydroxyacyl-CoA dehydrogenase / enoyl-CoA hydratase / 3-hydroxybutyryl-CoA epimerase: HW532_01080.
  (R)-3-Hydroxybutanoyl-CoA <=> Acetoacetyl-CoA. (R)-3-Hydroxybutanoyl-CoA + NADP+ <=> Acetoacetyl-CoA + NADPH + H+ (R01977, EC 1.1.1.36). Catalysed by acetoacetyl-CoA reductase: phbB (HW532_05960).
  (R)-3-Hydroxybutanoyl-CoA <=> Crotonoyl-CoA. (R)-3-Hydroxybutanoyl-CoA <=> Crotonoyl-CoA + H2O (R03027, EC 4.2.1.55). Catalysed by 3-hydroxybutyryl-CoA dehydratase: HW532_05195.
  (R)-3-Hydroxybutanoyl-CoA <=> Poly-beta-hydroxybutyrate. n (R)-3-Hydroxybutanoyl-CoA <=> Poly-beta-hydroxybutyrate + n CoA (R04254, EC 2.3.1.304). Catalysed by poly[(R)-3-hydroxyalkanoate] polymerase subunit PhaC: HW532_16475, phaC (HW532_21240).
  Poly-beta-hydroxybutyrate <=> (R)-3-((R)-3-Hydroxybutanoyloxy)butanoate. Poly-beta-hydroxybutyrate + H2O <=> Poly[(R)-3-hydroxybutanoate]x + (R)-3-((R)-3-Hydroxybutanoyloxy)butanoate (R05118, EC 3.1.1.75). Catalysed by poly(3-hydroxybutyrate) depolymerase: HW532_12230.
  Maleic acid <=> Fumarate (R01087, EC 5.2.1.1). Catalysed by maleate isomerase: HW532_11350.
  2-Hydroxyglutarate <=> 2-Hydroxyglutaryl-CoA. Acetyl-CoA + 2-Hydroxyglutarate <=> Acetate + 2-Hydroxyglutaryl-CoA (R04000, EC 2.8.3.12). Catalysed by glutaconate CoA-transferase, subunit A: HW532_00010, HW532_10625; glutaconate CoA-transferase, subunit B: HW532_10620.
  Succinyl-CoA <=> Succinate. Succinyl-CoA + Acetate <=> Acetyl-CoA + Succinate (R10343, EC 2.8.3.18). Catalysed by succinyl-CoA:acetate CoA-transferase: HW532_09740.

Other genes on the map
  HW532_06955: aspartate aminotransferase family protein [K29020; EC 5.1.1.15]
